Organism: Rattus norvegicus

Inferred computationally, by protein orthology, from the curated human pathway; names of forms and residue numbers follow that pathway's proteins.

Steps:

(1) TRAF6 binds MEKK1
Inputs: MAP3K1 + TRAF6
Outputs: MEKK1:activated TRAF6
Compartment: cytosol
Positive regulators: ECSIT
Where:
  MEKK1:activated TRAF6 = complex of MAP3K1, TRAF6
References, PMID: 9836645, 9689078, 10465784, 9008162

Genes (sub-pathways included) (90): A0A8I6AT35, Ager, Alpk1, App, Atf1, Atf2, B1WBX1, B2RYE1, Btrc, Casp8, Cd14, Chuk, Creb1, Cul1, Dusp3, Dusp4, Dusp6, Dusp7, Ecsit, Fbxw11, Fos, Hmgb1-ps33, Hmgb1-ps34, Hmgb1l2, Ikbkb, Ikbkg, Irak1, Irak2, Jun, Lrrc14, Ly96, Map2k3, Map2k6, Map2k7, Map3k1, Map3k7, Map3k8, Mapk1, Mapk10, Mapk11, Mapk14, Mapk3, Mapk7, Mapk8, Mapk9, Mapkapk2, Mapkapk3, N4bp1, Nfkb1, Nfkbia, Nfkbib, Nkiras1, Nkiras2, Nlrc5, Nlrx1, Nod1, Nod2, Peli2, Ppp2ca, Ppp2cb, Ppp2r1a, Ppp2r1b, Ppp2r5d, Q5U2Z4, Rela, Ripk2, Rps27a, Rps6ka1, Rps6ka2, Rps6ka3, Rps6ka5, S100b, Skp1, Tab1, Tab2, Tab3, Ticam1, Ticam2, Tifa, Tlr4, Tnip2, Traf2, Traf6, Uba52, Ubb, Ubc, Ube2n, Usp14, Usp18, Vrk3

Name of the pathway: TRAF6 mediated induction of NFkB and MAP kinases upon TLR7/8 or 9 activation
Reactome R-RNO-975138

Parent pathway: MyD88 dependent cascade initiated on endosome
Sub-pathways:
- TAK1-dependent IKK and NF-kappa-B activation
- IRAK2 mediated activation of TAK1 complex upon TLR7/8 or 9 stimulation
- IRAK1 recruits IKK complex upon TLR7/8 or 9 stimulation
- MAP kinase activation

References, PMID: 18794297, 22511786